One carbon pool by folate - Nostoc flagelliforme
KEGG pathway nfl00670
Organism: Nostoc flagelliforme (Prokaryotes > Bacteria > Cyanobacteriota > Nostoc)
Projected from a reference pathway through KEGG orthologs, so not all of it need apply to this organism.
Class: Metabolism > Metabolism of cofactors and vitamins

[C1-unit interconversion, prokaryotes (module M00140, partly present)]
1. Tetrahydrofolate <=> 5,10-Methylenetetrahydrofolate. 5,10-Methylenetetrahydrofolate + Glycine + H2O <=> Tetrahydrofolate + L-Serine (R00945, EC 2.1.2.1). Catalysed by glycine hydroxymethyltransferase: COO91_02661.
2. 5,10-Methylenetetrahydrofolate <=> 5,10-Methenyltetrahydrofolate. 5,10-Methylenetetrahydrofolate + NADP+ <=> 5,10-Methenyltetrahydrofolate + NADPH (R01220, EC 1.5.1.5). Catalysed by methylenetetrahydrofolate dehydrogenase (NADP+) / methenyltetrahydrofolate cyclohydrolase: COO91_04113.
3. 5,10-Methenyltetrahydrofolate <=> 10-Formyltetrahydrofolate. 5,10-Methenyltetrahydrofolate + H2O <=> 10-Formyltetrahydrofolate + H+ (R01655, EC 3.5.4.9). Catalysed by methylenetetrahydrofolate dehydrogenase (NADP+) / methenyltetrahydrofolate cyclohydrolase: COO91_04113.
4. 10-Formyltetrahydrofolate <=> Tetrahydrofolate. Reaction R00943. No gene is listed for this step.

[Methionine degradation (module M00035, partly present)]
1. L-Methionine => S-Adenosyl-L-methionine. Orthophosphate + Diphosphate + S-Adenosyl-L-methionine <=> ATP + L-Methionine + H2O (R00177, EC 2.5.1.6). Catalysed by S-adenosylmethionine synthetase: COO91_04662.
2. S-Adenosyl-L-methionine => S-Adenosyl-L-homocysteine. S-Adenosyl-L-methionine + DNA cytosine <=> S-Adenosyl-L-homocysteine + 5-Methylcytosine in DNA (R04858, EC 2.1.1.37). Catalysed by DNA (cytosine-5)-methyltransferase 1: COO91_01299, COO91_01985, COO91_03907, COO91_06635, COO91_08099, COO91_08207, COO91_09643, COO91_09706, COO91_09801, COO91_09823, COO91_10404, COO91_10602, COO91_10748.
3. S-Adenosyl-L-homocysteine => L-Homocysteine. S-Adenosyl-L-homocysteine + H2O <=> Adenosine + L-Homocysteine (R00192, EC 3.13.2.1). Catalysed by adenosylhomocysteinase: COO91_00374.
4. L-Serine + L-Homocysteine => L-Cystathionine. Reaction R01290. No gene is listed for this step.

[Further reactions]
* 5-Methyltetrahydrofolate <=> Tetrahydrofolate. 5-Methyltetrahydrofolate + L-Homocysteine <=> Tetrahydrofolate + L-Methionine (R00946, EC 2.1.1.13). Catalysed by 5-methyltetrahydrofolate--homocysteine methyltransferase: COO91_04899.
* Tetrahydrofolate <=> 5,10-Methylenetetrahydrofolate. [Protein]-S8-aminomethyldihydrolipoyllysine + Tetrahydrofolate <=> Dihydrolipoylprotein + 5,10-Methylenetetrahydrofolate + Ammonia (R04125, EC 2.1.2.10). Catalysed by glycine cleavage system T protein (aminomethyltransferase): COO91_03921.
* 5,10-Methylenetetrahydrofolate <=> Tetrahydrofolate. 5,10-Methylenetetrahydrofolate + dUMP + NADPH + H+ <=> Tetrahydrofolate + dTMP + NADP+ (R06613, EC 2.1.1.148). Catalysed by thymidylate synthase (FAD): COO91_03272.
* 5,10-Methylenetetrahydrofolate => 5-Methyltetrahydrofolate. 5-Methyltetrahydrofolate + NAD+ <=> 5,10-Methylenetetrahydrofolate + NADH + H+ (R07168, EC 1.5.1.54). Catalysed by methylenetetrahydrofolate reductase (NADH): COO91_08952.
* 5,10-Methenyltetrahydrofolate => Folinic acid. Folinic acid <=> 5,10-Methenyltetrahydrofolate + H2O (R02300, EC 2.1.2.10). Catalysed by glycine cleavage system T protein (aminomethyltransferase): COO91_03921.
* Folinic acid => 5,10-Methenyltetrahydrofolate. ATP + Folinic acid + H+ <=> ADP + Orthophosphate + 5,10-Methenyltetrahydrofolate (R02301, EC 6.3.3.2). Catalysed by 5-formyltetrahydrofolate cyclo-ligase: COO91_06733.
* 5,10-Methenyltetrahydrofolate => Tetrahydrofolate. 5'-Phosphoribosylglycinamide + 5,10-Methenyltetrahydrofolate + H2O <=> 5'-Phosphoribosyl-N-formylglycinamide + Tetrahydrofolate (R04326, EC 2.1.2.2). Catalysed by phosphoribosylglycinamide formyltransferase 1: COO91_06254.
* 10-Formyltetrahydrofolate => Tetrahydrofolate. 10-Formyltetrahydrofolate + H2O <=> Formate + Tetrahydrofolate (R00944, EC 3.5.1.10). Catalysed by formyltetrahydrofolate deformylase: COO91_07622.
* 10-Formyltetrahydrofolate <=> Tetrahydrofolate. 10-Formyltetrahydrofolate + 5'-Phosphoribosylglycinamide <=> Tetrahydrofolate + 5'-Phosphoribosyl-N-formylglycinamide (R04325, EC 2.1.2.2). Catalysed by phosphoribosylglycinamide formyltransferase 1: COO91_06254.
* 10-Formyltetrahydrofolate <=> Tetrahydrofolate. 10-Formyltetrahydrofolate + 1-(5'-Phosphoribosyl)-5-amino-4-imidazolecarboxamide <=> Tetrahydrofolate + 1-(5'-Phosphoribosyl)-5-formamido-4-imidazolecarboxamide (R04560, EC 2.1.2.3). Catalysed by phosphoribosylaminoimidazolecarboxamide formyltransferase / IMP cyclohydrolase: COO91_01723.

[Other genes on the map]
* COO91_03924: GLDC, glycine dehydrogenase [K00281; EC 1.4.4.2]
* COO91_06008: DLD, dihydrolipoamide dehydrogenase [K00382; EC 1.8.1.4]
* COO91_03922: gcvH, glycine cleavage system H protein [K02437]

[Modules complete in this genome]
* Glycine cleavage system (M00621)
